Riboflavin biosynthesis in Weeksella virosa DSM 16922

Class: Cofactor biosynthesis. Proteins placed by automatic annotation (unreviewed entries).

Sub-pathway: 2-hydroxy-3-oxobutyl phosphate from D-ribulose 5-phosphate
Step 1 of 1: 3,4-dihydroxy-2-butanone-4-phosphate synthase (EC 4.1.99.12). Genes: ribB (Weevi_0761, F0P0R1)
  D-ribulose 5-phosphate = (2S)-2-hydroxy-3-oxobutyl phosphate + formate + H(+) [RHEA:18457]

Sub-pathway: 5-amino-6-(D-ribitylamino)uracil from GTP
Step 2 of 4: diaminohydroxyphosphoribosylaminopyrimidine deaminase (EC 3.5.4.26); 5-amino-6-(5-phosphoribosylamino)uracil reductase (EC 1.1.1.193). Genes: Weevi_0204 (F0NXF2)
  2,5-diamino-6-hydroxy-4-(5-phosphoribosylamino)-pyrimidine + H2O + H(+) = 5-amino-6-(5-phospho-D-ribosylamino)uracil + NH4(+) [RHEA:21868]
  5-amino-6-(5-phospho-D-ribitylamino)uracil + NADP(+) = 5-amino-6-(5-phospho-D-ribosylamino)uracil + NADPH + H(+) [RHEA:17845]

Sub-pathway: riboflavin from 2-hydroxy-3-oxobutyl phosphate and 5-amino-6-(D-ribitylamino)uracil
Step 1 of 2: 6,7-dimethyl-8-ribityllumazine synthase (EC 2.5.1.78). Genes: ribH (Weevi_1236, F0P328)
  (2S)-2-hydroxy-3-oxobutyl phosphate + 5-amino-6-(D-ribitylamino)uracil = 6,7-dimethyl-8-(1-D-ribityl)lumazine + phosphate + 2 H2O + H(+) [RHEA:26152]
